# Lus10014129.g targets

Organism: Linum usitatissimum
Source: PlantRegMap
Method: promoter scan with the factor's binding motif, no further support

Genes with the motif in their promoter (827):
Lus10003180.g, Lus10006463.g, Lus10029502.g, Lus10001145.g, Lus10034727.g, Lus10035189.g, Lus10033974.g, Lus10001316.g, Lus10008195.g, Lus10029913.g, Lus10025722.g, Lus10004455.g, Lus10004732.g, Lus10040221.g, Lus10014451.g, Lus10027372.g, Lus10021732.g, Lus10014739.g, Lus10030668.g, Lus10037430.g, Lus10041730.g, Lus10018845.g, Lus10032776.g, Lus10017432.g, Lus10024084.g,
Lus10017578.g, Lus10012729.g, Lus10039302.g, Lus10004649.g, Lus10023717.g, Lus10020428.g, Lus10024969.g, Lus10019241.g, Lus10006763.g, Lus10000013.g, Lus10040249.g, Lus10021084.g, Lus10000779.g, Lus10037044.g, Lus10006074.g, Lus10024335.g, Lus10028592.g, Lus10011216.g, Lus10005392.g, Lus10003553.g, Lus10029514.g, Lus10007595.g, Lus10027961.g, Lus10038868.g, Lus10032891.g,
Lus10014304.g, Lus10000151.g, Lus10011784.g, Lus10035356.g, Lus10008168.g, Lus10028958.g, Lus10033371.g, Lus10001295.g, Lus10039092.g, Lus10008555.g, Lus10041372.g, Lus10035428.g, Lus10035936.g, Lus10036728.g, Lus10032990.g, Lus10002651.g, Lus10010582.g, Lus10042642.g, Lus10015512.g, Lus10036970.g, Lus10027810.g, Lus10041693.g, Lus10026552.g, Lus10022872.g, Lus10024162.g,
Lus10019944.g, Lus10017772.g, Lus10032226.g, Lus10011060.g, Lus10016083.g, Lus10034837.g, Lus10000468.g, Lus10019020.g, Lus10013770.g, Lus10012493.g, Lus10042110.g, Lus10008253.g, Lus10038426.g, Lus10041662.g, Lus10010587.g, Lus10018058.g, Lus10038738.g, Lus10006989.g, Lus10010914.g, Lus10004963.g, Lus10008701.g, Lus10018778.g, Lus10007444.g, Lus10031290.g, Lus10020362.g,
Lus10029367.g, Lus10018708.g, Lus10025228.g, Lus10013837.g, Lus10011442.g, Lus10015326.g, Lus10025678.g, Lus10026499.g, Lus10018368.g, Lus10005526.g, Lus10005850.g, Lus10022434.g, Lus10010927.g, Lus10036127.g, Lus10040446.g, Lus10032108.g, Lus10030162.g, Lus10017167.g, Lus10023867.g, Lus10035076.g, Lus10024182.g, Lus10026041.g, Lus10014156.g, Lus10011104.g, Lus10016839.g,
Lus10032327.g, Lus10013028.g, Lus10022174.g, Lus10019598.g, Lus10007990.g, Lus10006037.g, Lus10014235.g, Lus10021832.g, Lus10006377.g, Lus10038711.g, Lus10009384.g, Lus10004043.g, Lus10013239.g, Lus10004645.g, Lus10010017.g, Lus10022587.g, Lus10034478.g, Lus10003694.g, Lus10039586.g, Lus10013135.g, Lus10012732.g, Lus10038274.g, Lus10025026.g, Lus10005255.g, Lus10028581.g,
Lus10024500.g, Lus10035929.g, Lus10023144.g, Lus10018506.g, Lus10007906.g, Lus10018323.g, Lus10013459.g, Lus10034949.g, Lus10005333.g, Lus10035949.g, Lus10034760.g, Lus10029802.g, Lus10031560.g, Lus10035071.g, Lus10023886.g, Lus10023315.g, Lus10024122.g, Lus10001859.g, Lus10011650.g, Lus10015499.g, Lus10016031.g, Lus10031895.g, Lus10028180.g, Lus10012460.g, Lus10007799.g,
Lus10010874.g, Lus10026357.g, Lus10012775.g, Lus10033017.g, Lus10018695.g, Lus10032613.g, Lus10037443.g, Lus10037557.g, Lus10031428.g, Lus10003338.g, Lus10003945.g, Lus10005248.g, Lus10039891.g, Lus10041015.g, Lus10038321.g, Lus10012121.g, Lus10027624.g, Lus10011559.g, Lus10011258.g, Lus10015531.g, Lus10039761.g, Lus10037566.g, Lus10014088.g, Lus10041694.g, Lus10006365.g,
Lus10013697.g, Lus10034614.g, Lus10029958.g, Lus10029439.g, Lus10020706.g, Lus10035763.g, Lus10014690.g, Lus10000909.g, Lus10007147.g, Lus10003292.g, Lus10025038.g, Lus10029391.g, Lus10041718.g, Lus10030987.g, Lus10037861.g, Lus10016570.g, Lus10036738.g, Lus10001725.g, Lus10038770.g, Lus10005764.g, Lus10017205.g, Lus10019019.g, Lus10008395.g, Lus10029658.g, Lus10007462.g,
Lus10016851.g, Lus10029553.g, Lus10042470.g, Lus10042631.g, Lus10004760.g, Lus10032856.g, Lus10025425.g, Lus10022188.g, Lus10006166.g, Lus10041243.g, Lus10037386.g, Lus10000788.g, Lus10040071.g, Lus10029276.g, Lus10023719.g, Lus10019228.g, Lus10018127.g, Lus10002834.g, Lus10007622.g, Lus10014578.g, Lus10037464.g, Lus10033683.g, Lus10032086.g, Lus10002622.g, Lus10043315.g,
Lus10043026.g, Lus10042274.g, Lus10023464.g, Lus10025500.g, Lus10008539.g, Lus10030804.g, Lus10017395.g, Lus10014929.g, Lus10014130.g, Lus10005739.g, Lus10030028.g, Lus10017931.g, Lus10033886.g, Lus10025217.g, Lus10032962.g, Lus10006893.g, Lus10042518.g, Lus10025530.g, Lus10036546.g, Lus10022600.g, Lus10026661.g, Lus10034858.g, Lus10019310.g, Lus10019901.g, Lus10032585.g,
Lus10004570.g, Lus10003449.g, Lus10012063.g, Lus10018403.g, Lus10005171.g, Lus10022877.g, Lus10042582.g, Lus10005595.g, Lus10017958.g, Lus10019551.g, Lus10005900.g, Lus10032890.g, Lus10031648.g, Lus10035122.g, Lus10041398.g, Lus10019799.g, Lus10003748.g, Lus10023152.g, Lus10025890.g, Lus10005370.g, Lus10027532.g, Lus10023776.g, Lus10028793.g, Lus10031810.g, Lus10039451.g,
Lus10019973.g, Lus10026729.g, Lus10014840.g, Lus10034052.g, Lus10013174.g, Lus10029191.g, Lus10003347.g, Lus10040482.g, Lus10036653.g, Lus10016130.g, Lus10029135.g, Lus10040200.g, Lus10031447.g, Lus10034865.g, Lus10036102.g, Lus10014022.g, Lus10029400.g, Lus10019855.g, Lus10022683.g, Lus10031046.g, Lus10011858.g, Lus10034570.g, Lus10024709.g, Lus10027024.g, Lus10014721.g,
Lus10020192.g, Lus10014107.g, Lus10029615.g, Lus10034049.g, Lus10028961.g, Lus10037980.g, Lus10035939.g, Lus10009656.g, Lus10007556.g, Lus10032049.g, Lus10018500.g, Lus10038243.g, Lus10017133.g, Lus10014316.g, Lus10007084.g, Lus10007143.g, Lus10027363.g, Lus10028376.g, Lus10007931.g, Lus10000544.g, Lus10028959.g, Lus10033383.g, Lus10017669.g, Lus10020687.g, Lus10042500.g,
Lus10015303.g, Lus10015296.g, Lus10023259.g, Lus10024269.g, Lus10009708.g, Lus10019535.g, Lus10010422.g, Lus10019977.g, Lus10027375.g, Lus10020831.g, Lus10015921.g, Lus10022483.g, Lus10009456.g, Lus10033712.g, Lus10011034.g, Lus10028334.g, Lus10007880.g, Lus10027577.g, Lus10018596.g, Lus10009052.g, Lus10005069.g, Lus10032233.g, Lus10020632.g, Lus10019870.g, Lus10027755.g,
Lus10030529.g, Lus10036326.g, Lus10018560.g, Lus10023286.g, Lus10040900.g, Lus10030185.g, Lus10003316.g, Lus10040417.g, Lus10029707.g, Lus10039176.g, Lus10040617.g, Lus10009599.g, Lus10040734.g, Lus10020890.g, Lus10028670.g, Lus10000799.g, Lus10003832.g, Lus10025134.g, Lus10018374.g, Lus10034126.g, Lus10042243.g, Lus10007039.g, Lus10043278.g, Lus10021302.g, Lus10036136.g,
Lus10022453.g, Lus10014928.g, Lus10017373.g, Lus10005763.g, Lus10033369.g, Lus10038818.g, Lus10033316.g, Lus10009934.g, Lus10024791.g, Lus10011851.g, Lus10037088.g, Lus10042721.g, Lus10014060.g, Lus10010046.g, Lus10016663.g, Lus10000750.g, Lus10002059.g, Lus10002841.g, Lus10024130.g, Lus10009499.g, Lus10015966.g, Lus10036420.g, Lus10018319.g, Lus10037503.g, Lus10005332.g,
Lus10029254.g, Lus10014419.g, Lus10031330.g, Lus10015612.g, Lus10043355.g, Lus10023756.g, Lus10037638.g, Lus10002351.g, Lus10019722.g, Lus10005682.g, Lus10006571.g, Lus10013668.g, Lus10037210.g, Lus10025269.g, Lus10038519.g, Lus10000239.g, Lus10010895.g, Lus10026890.g, Lus10043339.g, Lus10012150.g, Lus10011486.g, Lus10001965.g, Lus10007577.g, Lus10016757.g, Lus10026272.g,
Lus10018470.g, Lus10022676.g, Lus10028055.g, Lus10004430.g, Lus10022637.g, Lus10011583.g, Lus10027381.g, Lus10038998.g, Lus10006371.g, Lus10033662.g, Lus10028537.g, Lus10015370.g, Lus10025455.g, Lus10006726.g, Lus10039315.g, Lus10031517.g, Lus10027533.g, Lus10001803.g, Lus10002019.g, Lus10025829.g, Lus10036113.g, Lus10042230.g, Lus10035375.g, Lus10040032.g, Lus10034442.g,
Lus10020459.g, Lus10016972.g, Lus10011606.g, Lus10010026.g, Lus10006649.g, Lus10039628.g, Lus10034146.g, Lus10042654.g, Lus10019098.g, Lus10018522.g, Lus10020494.g, Lus10040428.g, Lus10034822.g, Lus10008382.g, Lus10027085.g, Lus10041196.g, Lus10024181.g, Lus10024936.g, Lus10024408.g, Lus10029440.g, Lus10026198.g, Lus10030001.g, Lus10040645.g, Lus10033416.g, Lus10026017.g,
Lus10034525.g, Lus10040962.g, Lus10023792.g, Lus10021601.g, Lus10004300.g, Lus10019096.g, Lus10026310.g, Lus10014723.g, Lus10021499.g, Lus10038629.g, Lus10027434.g, Lus10008052.g, Lus10006759.g, Lus10005592.g, Lus10013936.g, Lus10043398.g, Lus10037174.g, Lus10017502.g, Lus10004748.g, Lus10022259.g, Lus10017458.g, Lus10033752.g, Lus10012476.g, Lus10005407.g, Lus10031155.g,
Lus10041287.g, Lus10039018.g, Lus10029878.g, Lus10028286.g, Lus10036829.g, Lus10021041.g, Lus10001762.g, Lus10020663.g, Lus10029530.g, Lus10003847.g, Lus10030839.g, Lus10023696.g, Lus10030148.g, Lus10010147.g, Lus10025853.g, Lus10033038.g, Lus10013164.g, Lus10007638.g, Lus10037435.g, Lus10011636.g, Lus10016131.g, Lus10033234.g, Lus10018692.g, Lus10030860.g, Lus10029727.g,
Lus10030570.g, Lus10012679.g, Lus10012806.g, Lus10028730.g, Lus10021480.g, Lus10037580.g, Lus10037841.g, Lus10023955.g, Lus10029474.g, Lus10024435.g, Lus10025553.g, Lus10039533.g, Lus10011699.g, Lus10015474.g, Lus10001684.g, Lus10011084.g, Lus10007900.g, Lus10005722.g, Lus10007517.g, Lus10008556.g, Lus10022214.g, Lus10004404.g, Lus10017723.g, Lus10039754.g, Lus10012701.g,
Lus10039587.g, Lus10015019.g, Lus10002296.g, Lus10024589.g, Lus10025319.g, Lus10010255.g, Lus10007258.g, Lus10011013.g, Lus10009764.g, Lus10017888.g, Lus10017719.g, Lus10020436.g, Lus10024896.g, Lus10002797.g, Lus10023708.g, Lus10031105.g, Lus10037723.g, Lus10004561.g, Lus10025100.g, Lus10030209.g, Lus10014168.g, Lus10017400.g, Lus10001035.g, Lus10028003.g, Lus10005510.g,
Lus10042199.g, Lus10016137.g, Lus10017706.g, Lus10025788.g, Lus10033052.g, Lus10007558.g, Lus10041482.g, Lus10039187.g, Lus10010119.g, Lus10011494.g, Lus10021531.g, Lus10025661.g, Lus10017692.g, Lus10018846.g, Lus10017236.g, Lus10015604.g, Lus10013702.g, Lus10041134.g, Lus10002656.g, Lus10028039.g, Lus10013492.g, Lus10038817.g, Lus10006886.g, Lus10013549.g, Lus10033144.g,
Lus10009849.g, Lus10004413.g, Lus10026016.g, Lus10001512.g, Lus10009372.g, Lus10017337.g, Lus10019525.g, Lus10005613.g, Lus10042890.g, Lus10034273.g, Lus10027397.g, Lus10027842.g, Lus10039094.g, Lus10030654.g, Lus10007779.g, Lus10018429.g, Lus10037750.g, Lus10029082.g, Lus10037552.g, Lus10023711.g, Lus10031606.g, Lus10009419.g, Lus10034082.g, Lus10013732.g, Lus10016497.g,
Lus10014238.g, Lus10035317.g, Lus10039989.g, Lus10026152.g, Lus10019549.g, Lus10043463.g, Lus10022168.g, Lus10007083.g, Lus10009361.g, Lus10036556.g, Lus10005569.g, Lus10026010.g, Lus10034200.g, Lus10000969.g, Lus10036281.g, Lus10022556.g, Lus10024561.g, Lus10023532.g, Lus10036184.g, Lus10011609.g, Lus10011303.g, Lus10009129.g, Lus10022572.g, Lus10001653.g, Lus10039569.g,
Lus10000875.g, Lus10019258.g, Lus10005589.g, Lus10016399.g, Lus10037537.g, Lus10004625.g, Lus10012575.g, Lus10029682.g, Lus10035418.g, Lus10042923.g, Lus10031887.g, Lus10029728.g, Lus10016104.g, Lus10011458.g, Lus10022028.g, Lus10035216.g, Lus10003041.g, Lus10006169.g, Lus10012187.g, Lus10035448.g, Lus10005568.g, Lus10030339.g, Lus10018311.g, Lus10026323.g, Lus10013915.g,
Lus10010453.g, Lus10042963.g, Lus10016916.g, Lus10020965.g, Lus10016919.g, Lus10014944.g, Lus10011877.g, Lus10008553.g, Lus10030688.g, Lus10035233.g, Lus10036382.g, Lus10030118.g, Lus10002653.g, Lus10042693.g, Lus10008704.g, Lus10011604.g, Lus10022643.g, Lus10021261.g, Lus10025103.g, Lus10033115.g, Lus10030282.g, Lus10027307.g, Lus10037474.g, Lus10023715.g, Lus10031034.g,
Lus10016176.g, Lus10018724.g, Lus10023757.g, Lus10018983.g, Lus10006740.g, Lus10023121.g, Lus10028973.g, Lus10019364.g, Lus10032121.g, Lus10036641.g, Lus10017566.g, Lus10014849.g, Lus10015846.g, Lus10036812.g, Lus10003334.g, Lus10023838.g, Lus10022205.g, Lus10034737.g, Lus10023875.g, Lus10042147.g, Lus10025898.g, Lus10037775.g, Lus10041755.g, Lus10039163.g, Lus10041691.g,
Lus10024418.g, Lus10015300.g, Lus10042773.g, Lus10017493.g, Lus10002321.g, Lus10008266.g, Lus10034446.g, Lus10002317.g, Lus10008054.g, Lus10042344.g, Lus10029649.g, Lus10014006.g, Lus10010513.g, Lus10020934.g, Lus10014460.g, Lus10024417.g, Lus10022742.g, Lus10003714.g, Lus10039614.g, Lus10020883.g, Lus10041329.g, Lus10039424.g, Lus10027152.g, Lus10012331.g, Lus10025595.g,
Lus10021804.g, Lus10018324.g, Lus10027293.g, Lus10021915.g, Lus10026279.g, Lus10031677.g, Lus10019488.g, Lus10026432.g, Lus10031188.g, Lus10035866.g, Lus10012307.g, Lus10037561.g, Lus10037059.g, Lus10021641.g, Lus10010840.g, Lus10007578.g, Lus10028429.g, Lus10031456.g, Lus10019262.g, Lus10034458.g, Lus10002385.g, Lus10013723.g, Lus10006192.g, Lus10001897.g, Lus10026656.g,
Lus10026744.g, Lus10018120.g, Lus10042772.g, Lus10033535.g, Lus10028383.g, Lus10042507.g, Lus10015586.g, Lus10027011.g, Lus10036736.g, Lus10014988.g, Lus10006697.g, Lus10003788.g, Lus10022038.g, Lus10032789.g, Lus10025241.g, Lus10028144.g, Lus10022396.g, Lus10028143.g, Lus10012714.g, Lus10039615.g, Lus10020893.g, Lus10006141.g, Lus10000545.g, Lus10000746.g, Lus10029524.g,
Lus10019652.g, Lus10011567.g
